Organism: Geoalkalibacter subterraneus. Proteins placed by automatic annotation (unreviewed entries).

Sub-pathway: 7,8-diaminononanoate from 8-amino-7-oxononanoate (SAM route)
Step 1 of 1: adenosylmethionine--8-amino-7-oxononanoate transaminase (EC 2.6.1.62). Genes: bioA (GSUB_09020, A0A0B5FSS7)
  (8S)-8-amino-7-oxononanoate + S-adenosyl-L-methionine = S-adenosyl-4-methylsulfanyl-2-oxobutanoate + (7R,8S)-7,8-diammoniononanoate [RHEA:16861]

Sub-pathway: biotin from 7,8-diaminononanoate
Step 1 of 2: dethiobiotin synthase (EC 6.3.3.3). Genes: bioD (GSUB_09025, A0A0B5FEU0)
  (7R,8S)-7,8-diammoniononanoate + CO2 + ATP = (4R,5S)-dethiobiotin + ADP + phosphate + 3 H(+) [RHEA:15805]
  (7R,8S)-8-amino-7-(carboxyamino)nonanoate + ATP = (4R,5S)-dethiobiotin + ADP + phosphate + H(+) [RHEA:63684]
Step 2 of 2: biotin synthase (EC 2.8.1.6). Genes: bioB (GSUB_09030, A0A0B5FH10)
  (4R,5S)-dethiobiotin + (sulfur carrier)-SH + 2 reduced [2Fe-2S]-[ferredoxin] + 2 S-adenosyl-L-methionine = (sulfur carrier)-H + biotin + 2 5'-deoxyadenosine + 2 L-methionine + 2 oxidized [2Fe-2S]-[ferredoxin] [RHEA:22060]

Not placed at a step:
Member: malonyl-[acyl-carrier protein] O-methyltransferase (EC 2.1.1.197). Genes: bioC (GSUB_11410, A0A0B5FTY3)
  malonyl-[ACP] + S-adenosyl-L-methionine = malonyl-[ACP] methyl ester + S-adenosyl-L-homocysteine [RHEA:17105]
Member: 8-amino-7-oxononanoate synthase (EC 2.3.1.47). Genes: GSUB_11420 (A0A0B5FG04)
  6-carboxyhexanoyl-[ACP] + L-alanine + H(+) = (8S)-8-amino-7-oxononanoate + holo-[ACP] + CO2 [RHEA:42288]

Pathway: biotin biosynthesis (cofactor biosynthesis) in Geoalkalibacter subterraneus.
